# RNA polymerase - Alteromonas marina
KEGG pathway amab03020
Organism: Alteromonas marina (Prokaryotes > Bacteria > other Gammaproteobacteria > Alteromonas)
The steps and any description are KEGG's general ones. This genome's genes are matched to them by orthology.
Only part of this genome's gene assignments is listed here.
Class: Genetic Information Processing > Transcription

[Genes]
  ACI7YQ_16860: DNA-directed RNA polymerase subunit alpha [K03040; EC 2.7.7.6]
  rpoB (ACI7YQ_17540): (GenBank) DNA-directed RNA polymerase subunit beta [K03043; EC 2.7.7.6]
  rpoC (ACI7YQ_17535): (GenBank) DNA-directed RNA polymerase subunit beta' [K03046; EC 2.7.7.6]
  rpoZ (ACI7YQ_00760): (GenBank) DNA-directed RNA polymerase subunit omega [K03060; EC 2.7.7.6]
